One subsystem of EMBL GEMs Pedobacter psychrophilus CCM 8644, a genome-scale metabolic model of Pedobacter psychrophilus CCM 8644: 105 reactions and 10 genes.
The model file names no subsystems; reactions are grouped by the subsystem or pathway that their identifiers have in BiGG, VMH, KEGG or MetaCyc, so a group may be only a fragment of its pathway.

reaction | equation | compartment | EC | gene rule | PMID
2-acyl-glycerophospho-glycerol acyltransferase (n-C18:0) | 2-Acyl-sn-glycero-3-phosphoglycerol (n-C18:0) + ATP + Octadecanoate (n-C18:0) -> AMP + Phosphatidylglycerol (dioctadecanoyl, n-C18:0) + Diphosphate | cytosol | - | - | -
Acyl-(acyl carrier protein):phosphate acyltransferase (C12:0) | Dodecanoyl-ACP (n-C12:0ACP) + H+ + Phosphate -> Acyl carrier protein + Dodecanoly-phosphate (n-C12:0) | cytosol | - | WP_068822984.1 | -
Acyl-phosphate:glycerol-3-phosphate acyltransferase (C12:0) | Dodecanoly-phosphate (n-C12:0) + Glycerol 3-phosphate -> 1-dodecanoyl-sn-glycerol 3-phosphate + H+ + Phosphate | cytosol | - | WP_068822224.1 | -
1-tetradecanoyl-sn-glycerol 3-phosphate O-acyltransferase (n-C12:0) | 1-dodecanoyl-sn-glycerol 3-phosphate + Dodecanoyl-ACP (n-C12:0ACP) -> Acyl carrier protein + 1,2-didodecanoyl-sn-glycerol 3-phosphate | cytosol | 2.3.1.51 | WP_068822329.1 or WP_068823000.1 | -
CDP-diacylglycerol synthetase (n-C12:0) | CTP + H+ + 1,2-didodecanoyl-sn-glycerol 3-phosphate -> CDP-1,2-didodecanoylglycerol + Diphosphate | cytosol | 2.7.7.41 | WP_068823336.1 | -
Phosphatidylglycerol synthase (n-C12:0) | CDP-1,2-didodecanoylglycerol + Glycerol 3-phosphate -> CMP + H+ + Phosphatidylglycerophosphate (didodecanoyl, n-C12:0) | cytosol | 2.7.8.5 | - | -
Phosphatidylglycerol phosphate phosphatase (n-C14:0) | H2O + Phosphatidylglycerophosphate (didodecanoyl, n-C12:0) -> Phosphatidylglycerol (didodecanoyl, n-C12:0) + Phosphate | cytosol | 3.1.3.27 | - | -
Phosphatidylserine syntase (n-C12:0) | CDP-1,2-didodecanoylglycerol + L-Serine -> CMP + H+ + Phosphatidylserine (didodecanoyl, n-C12:0) | cytosol | 2.7.8.8 | WP_068821190.1 | -
Phosphatidylserine decarboxylase (n-C12:0) | H+ + Phosphatidylserine (didodecanoyl, n-C12:0) -> CO2 + Phosphatidylethanolamine (didodecanoyl, n-C12:0) | cytosol | 4.1.1.65 | WP_068820761.1 | -
Acyl-(acyl carrier protein):phosphate acyltransferase (C14:0) | H+ + Myristoyl-ACP (n-C14:0ACP) + Phosphate -> Acyl carrier protein + Tetradecanoyl-phosphate (n-C14:0) | cytosol | - | WP_068822984.1 | -
Acyl-phosphate:glycerol-3-phosphate acyltransferase (C14:0) | Glycerol 3-phosphate + Tetradecanoyl-phosphate (n-C14:0) -> 1-tetradecanoyl-sn-glycerol 3-phosphate + H+ + Phosphate | cytosol | - | WP_068822224.1 | -
1-tetradecanoyl-sn-glycerol 3-phosphate O-acyltransferase (n-C14:0) | 1-tetradecanoyl-sn-glycerol 3-phosphate + Myristoyl-ACP (n-C14:0ACP) -> Acyl carrier protein + 1,2-ditetradecanoyl-sn-glycerol 3-phosphate | cytosol | 2.3.1.51 | WP_068822329.1 or WP_068823000.1 | -
CDP-diacylglycerol synthetase (n-C14:0) | CTP + H+ + 1,2-ditetradecanoyl-sn-glycerol 3-phosphate -> CDP-1,2-ditetradecanoylglycerol + Diphosphate | cytosol | 2.7.7.41 | WP_068823336.1 | -
Phosphatidylglycerol synthase (n-C14:0) | CDP-1,2-ditetradecanoylglycerol + Glycerol 3-phosphate -> CMP + H+ + Phosphatidylglycerophosphate (ditetradecanoyl, n-C14:0) | cytosol | - | - | -
Phosphatidylglycerol phosphate phosphatase (n-C14:0) | H2O + Phosphatidylglycerophosphate (ditetradecanoyl, n-C14:0) -> Phosphatidylglycerol (ditetradecanoyl, n-C14:0) + Phosphate | cytosol | - | - | -
Phosphatidylserine syntase (n-C14:0) | CDP-1,2-ditetradecanoylglycerol + L-Serine -> CMP + H+ + Phosphatidylserine (ditetradecanoyl, n-C14:0) | cytosol | - | WP_068821190.1 | -
Phosphatidylserine decarboxylase (n-C14:0) | H+ + Phosphatidylserine (ditetradecanoyl, n-C14:0) -> CO2 + Phosphatidylethanolamine (ditetradecanoyl, n-C14:0) | cytosol | - | WP_068820761.1 | -
Acyl-(acyl carrier protein):phosphate acyltransferase (C14:1) | H+ + Phosphate + Cis-tetradec-7-enoyl-[acyl-carrier protein] (n-C14:1) -> Acyl carrier protein + Tetradecanoyl-phosphate (n-C14:1) | cytosol | - | WP_068822984.1 | -
Acyl-phosphate:glycerol-3-phosphate acyltransferase (C14:1) | Glycerol 3-phosphate + Tetradecanoyl-phosphate (n-C14:1) -> 1-tetradec-7-enoyl-sn-glycerol 3-phosphate + H+ + Phosphate | cytosol | - | WP_068822224.1 | -
1-tetradec-7-enoyl-sn-glycerol 3-phosphate O-acyltransferase (n-C14:1) | 1-tetradec-7-enoyl-sn-glycerol 3-phosphate + Cis-tetradec-7-enoyl-[acyl-carrier protein] (n-C14:1) -> Acyl carrier protein + 1,2-ditetradec-7-enoyl-sn-glycerol 3-phosphate | cytosol | 2.3.1.51 | WP_068822329.1 | -
CDP-diacylglycerol synthetase (n-C14:1) | CTP + H+ + 1,2-ditetradec-7-enoyl-sn-glycerol 3-phosphate -> CDP-1,2-ditetradec-7-enoylglycerol + Diphosphate | cytosol | 2.7.7.41 | - | -
Phosphatidylglycerol synthase (n-C14:1) | CDP-1,2-ditetradec-7-enoylglycerol + Glycerol 3-phosphate -> CMP + H+ + Phosphatidylglycerophosphate (ditetradec-7-enoyl, n-C14:1) | cytosol | - | - | -
Phosphatidylglycerol phosphate phosphatase (n-C14:1) | H2O + Phosphatidylglycerophosphate (ditetradec-7-enoyl, n-C14:1) -> Phosphatidylglycerol (ditetradec-7-enoyl, n-C14:1) + Phosphate | cytosol | - | - | -
Phosphatidylserine syntase (n-C14:1) | CDP-1,2-ditetradec-7-enoylglycerol + L-Serine -> CMP + H+ + Phosphatidylserine (ditetradec-7-enoyl, n-C14:1) | cytosol | - | WP_068821190.1 | -
Phosphatidylserine decarboxylase (n-C14:1) | H+ + Phosphatidylserine (ditetradec-7-enoyl, n-C14:1) -> CO2 + Phosphatidylethanolamine (ditetradec-7-enoyl, n-C14:1) | cytosol | - | WP_068820761.1 | -
Acyl-(acyl carrier protein):phosphate acyltransferase (C16:0) | H+ + Palmitoyl-ACP (n-C16:0ACP) + Phosphate -> Acyl carrier protein + Hexadecanoyl-phosphate (n-C16:0) | cytosol | - | WP_068822984.1 | -
Acyl-phosphate:glycerol-3-phosphate acyltransferase (C16:0) | Glycerol 3-phosphate + Hexadecanoyl-phosphate (n-C16:0) -> 1-hexadecanoyl-sn-glycerol 3-phosphate + H+ + Phosphate | cytosol | - | WP_068822224.1 | -
1-hexadecanoyl-sn-glycerol 3-phosphate O-acyltransferase (n-C16:0) | 1-hexadecanoyl-sn-glycerol 3-phosphate + Palmitoyl-ACP (n-C16:0ACP) -> Acyl carrier protein + 1,2-dihexadecanoyl-sn-glycerol 3-phosphate | cytosol | 2.3.1.51 | WP_068822329.1 or WP_068823000.1 | -
CDP-diacylglycerol synthetase (n-C16:0) | CTP + H+ + 1,2-dihexadecanoyl-sn-glycerol 3-phosphate -> CDP-1,2-dihexadecanoylglycerol + Diphosphate | cytosol | 2.7.7.41 | WP_068823336.1 | -
Phosphatidylglycerol synthase (n-C16:0) | CDP-1,2-dihexadecanoylglycerol + Glycerol 3-phosphate -> CMP + H+ + Phosphatidylglycerophosphate (dihexadecanoyl, n-C16:0) | cytosol | 2.7.8.5 | - | -
Phosphatidylglycerol phosphate phosphatase (n-C16:0) | H2O + Phosphatidylglycerophosphate (dihexadecanoyl, n-C16:0) -> Phosphatidylglycerol (dihexadecanoyl, n-C16:0) + Phosphate | cytosol | 3.1.3.27 | - | -
Phosphatidylserine syntase (n-C16:0) | CDP-1,2-dihexadecanoylglycerol + L-Serine -> CMP + H+ + Phosphatidylserine (dihexadecanoyl, n-C16:0) | cytosol | 2.7.8.8 | WP_068821190.1 | -
Phosphatidylserine decarboxylase (n-C16:0) | H+ + Phosphatidylserine (dihexadecanoyl, n-C16:0) -> CO2 + Phosphatidylethanolamine (dihexadecanoyl, n-C16:0) | cytosol | 4.1.1.65 | WP_068820761.1 | -
Acyl-(acyl carrier protein):phosphate acyltransferase (C16:1) | H+ + Cis-hexadec-9-enoyl-[acyl-carrier protein] (n-C16:1) + Phosphate -> Acyl carrier protein + Hexadecanoyl-phosphate (n-C16:1) | cytosol | - | WP_068822984.1 | -
Acyl-phosphate:glycerol-3-phosphate acyltransferase (C16:1) | Glycerol 3-phosphate + Hexadecanoyl-phosphate (n-C16:1) -> 1-hexadec-9-enoyl-sn-glycerol 3-phosphate + H+ + Phosphate | cytosol | - | WP_068822224.1 | -
1-hexadec-7-enoyl-sn-glycerol 3-phosphate O-acyltransferase (n-C16:1) | 1-hexadec-9-enoyl-sn-glycerol 3-phosphate + Cis-hexadec-9-enoyl-[acyl-carrier protein] (n-C16:1) -> Acyl carrier protein + 1,2-dihexadec-9-enoyl-sn-glycerol 3-phosphate | cytosol | 2.3.1.51 | WP_068822329.1 or WP_068823000.1 | -
CDP-diacylglycerol synthetase (n-C16:1) | CTP + H+ + 1,2-dihexadec-9-enoyl-sn-glycerol 3-phosphate -> CDP-1,2-dihexadec-9-enoylglycerol + Diphosphate | cytosol | 2.7.7.41 | WP_068823336.1 | -
Phosphatidylglycerol synthase (n-C16:1) | CDP-1,2-dihexadec-9-enoylglycerol + Glycerol 3-phosphate -> CMP + H+ + Phosphatidylglycerophosphate (dihexadec-9-enoyl, n-C16:1) | cytosol | 2.7.8.5 | - | -
Phosphatidylglycerol phosphate phosphatase (n-C16:1) | H2O + Phosphatidylglycerophosphate (dihexadec-9-enoyl, n-C16:1) -> Phosphatidylglycerol (dihexadec-9-enoyl, n-C16:1) + Phosphate | cytosol | 3.1.3.27 | - | -
Phosphatidylserine syntase (n-C16:1) | CDP-1,2-dihexadec-9-enoylglycerol + L-Serine -> CMP + H+ + Phosphatidylserine (dihexadec-9-enoyl, n-C16:1) | cytosol | 2.7.8.8 | WP_068821190.1 | -
Phosphatidylserine decarboxylase (n-C16:1) | H+ + Phosphatidylserine (dihexadec-9-enoyl, n-C16:1) -> CO2 + Phosphatidylethanolamine (dihexadec-9enoyl, n-C16:1) | cytosol | 4.1.1.65 | WP_068820761.1 | -
Acyl-(acyl carrier protein):phosphate acyltransferase (C18:0) | H+ + Octadecanoyl-ACP (n-C18:0ACP) + Phosphate -> Acyl carrier protein + Octadecanoyl-phosphate (n-C18:0) | cytosol | - | WP_068822984.1 | -
Acyl-phosphate:glycerol-3-phosphate acyltransferase (C18:0) | Glycerol 3-phosphate + Octadecanoyl-phosphate (n-C18:0) -> 1-octadecanoyl-sn-glycerol 3-phosphate + H+ + Phosphate | cytosol | - | WP_068822224.1 | -
1-octadecanoyl-sn-glycerol 3-phosphate O-acyltransferase (n-C18:0) | 1-octadecanoyl-sn-glycerol 3-phosphate + Octadecanoyl-ACP (n-C18:0ACP) -> Acyl carrier protein + 1,2-dioctadecanoyl-sn-glycerol 3-phosphate | cytosol | 2.3.1.51 | WP_068822329.1 or WP_068823000.1 | -
CDP-diacylglycerol synthetase (n-C18:0) | CTP + H+ + 1,2-dioctadecanoyl-sn-glycerol 3-phosphate -> CDP-1,2-dioctadecanoylglycerol + Diphosphate | cytosol | 2.7.7.41 | WP_068823336.1 | -
Phosphatidylserine syntase (n-C18:0) | CDP-1,2-dioctadecanoylglycerol + L-Serine -> CMP + H+ + Phosphatidylserine (dioctadecanoyl, n-C18:0) | cytosol | 2.7.8.8 | WP_068821190.1 | -
Phosphatidylserine decarboxylase (n-C18:0) | H+ + Phosphatidylserine (dioctadecanoyl, n-C18:0) -> CO2 + Phosphatidylethanolamine (dioctadecanoyl, n-C18:0) | cytosol | 4.1.1.65 | WP_068820761.1 | -
Acyl-(acyl carrier protein):phosphate acyltransferase (C18:1) | H+ + Cis-octadec-11-enoyl-[acyl-carrier protein] (n-C18:1) + Phosphate -> Acyl carrier protein + Octadecanoyl-phosphate (n-C18:1) | cytosol | - | WP_068822984.1 | -
Acyl-phosphate:glycerol-3-phosphate acyltransferase (C18:1) | Glycerol 3-phosphate + Octadecanoyl-phosphate (n-C18:1) -> 1-octadec-11-enoyl-sn-glycerol 3-phosphate + H+ + Phosphate | cytosol | - | WP_068822224.1 | -
1-octadec-7-enoyl-sn-glycerol 3-phosphate O-acyltransferase (n-C18:1) | 1-octadec-11-enoyl-sn-glycerol 3-phosphate + Cis-octadec-11-enoyl-[acyl-carrier protein] (n-C18:1) -> Acyl carrier protein + 1,2-dioctadec-11-enoyl-sn-glycerol 3-phosphate | cytosol | 2.3.1.51 | WP_068822329.1 or WP_068823000.1 | -
CDP-diacylglycerol synthetase (n-C18:1) | CTP + H+ + 1,2-dioctadec-11-enoyl-sn-glycerol 3-phosphate -> CDP-1,2-dioctadec-11-enoylglycerol + Diphosphate | cytosol | 2.7.7.41 | WP_068823336.1 | -
Phosphatidylglycerol synthase (n-C18:1) | CDP-1,2-dioctadec-11-enoylglycerol + Glycerol 3-phosphate -> CMP + H+ + Phosphatidylglycerophosphate (dioctadec-11-enoyl, n-C18:1) | cytosol | 2.7.8.5 | - | -
Phosphatidylglycerol phosphate phosphatase (n-C18:1) | H2O + Phosphatidylglycerophosphate (dioctadec-11-enoyl, n-C18:1) -> Phosphatidylglycerol (dioctadec-11-enoyl, n-C18:1) + Phosphate | cytosol | 3.1.3.27 | - | -
Phosphatidylserine syntase (n-C18:1) | CDP-1,2-dioctadec-11-enoylglycerol + L-Serine -> CMP + H+ + Phosphatidylserine (dioctadec-11-enoyl, n-C18:1) | cytosol | 2.7.8.8 | WP_068821190.1 | -
Phosphatidylserine decarboxylase (n-C18:1) | H+ + Phosphatidylserine (dioctadec-11-enoyl, n-C18:1) -> CO2 + Phosphatidylethanolamine (dioctadec-11-enoyl, n-C18:1) | cytosol | 4.1.1.65 | WP_068820761.1 | -
Glycerophosphodiester phosphodiesterase (Glycerophosphoethanolamine) | Sn-Glycero-3-phosphoethanolamine + H2O -> Ethanolamine + Glycerol 3-phosphate + H+ | cytosol | 3.1.4.46 | WP_068822843.1 | -
Glycerol-3-phosphate acyltransferase (C12:0) | Dodecanoyl-ACP (n-C12:0ACP) + Glycerol 3-phosphate -> 1-dodecanoyl-sn-glycerol 3-phosphate + Acyl carrier protein | cytosol | 2.3.1.15 | WP_068822984.1 | -
Glycerol-3-phosphate acyltransferase (C14:0) | Glycerol 3-phosphate + Myristoyl-ACP (n-C14:0ACP) -> 1-tetradecanoyl-sn-glycerol 3-phosphate + Acyl carrier protein | cytosol | 2.3.1.15 | WP_068822984.1 | -
Glycerol-3-phosphate acyltransferase (C16:0) | Glycerol 3-phosphate + Palmitoyl-ACP (n-C16:0ACP) -> 1-hexadecanoyl-sn-glycerol 3-phosphate + Acyl carrier protein | cytosol | 2.3.1.15 | WP_068822224.1 or WP_068822984.1 | -
Glycerol-3-phosphate acyltransferase (C16:1) | Glycerol 3-phosphate + Cis-hexadec-9-enoyl-[acyl-carrier protein] (n-C16:1) -> 1-hexadec-9-enoyl-sn-glycerol 3-phosphate + Acyl carrier protein | cytosol | 2.3.1.15 | WP_068822224.1 or WP_068822984.1 | -
Glycerol-3-phosphate acyltransferase (C18:0) | Glycerol 3-phosphate + Octadecanoyl-ACP (n-C18:0ACP) -> 1-octadecanoyl-sn-glycerol 3-phosphate + Acyl carrier protein | cytosol | 2.3.1.15 | WP_068822224.1 or WP_068822984.1 | -
Glycerol-3-phosphate acyltransferase (C18:1) | Glycerol 3-phosphate + Cis-octadec-11-enoyl-[acyl-carrier protein] (n-C18:1) -> 1-octadec-11-enoyl-sn-glycerol 3-phosphate + Acyl carrier protein | cytosol | 2.3.1.15 | WP_068822224.1 or WP_068822984.1 | -
Glycerol-3-phosphate dehydrogenase (NAD) | Glycerol 3-phosphate + Nicotinamide adenine dinucleotide <-> Dihydroxyacetone phosphate + H+ + Nicotinamide adenine dinucleotide - reduced | cytosol | 1.1.1.94 | WP_068822275.1 | -
Glycerophosphodiester phosphodiesterase (Glycerophosphoglycerol) | Glycerophosphoglycerol + H2O -> Glycerol + Glycerol 3-phosphate + H+ | cytosol | 3.1.4.46 | WP_068822843.1 | -
Phospholipase A1 (phosphatidylglycerol, n-C18:0) (periplasm) | H2O + Phosphatidylglycerol (dioctadecanoyl, n-C18:0) -> 2-Acyl-sn-glycero-3-phosphoglycerol (n-C18:0) + H+ + Octadecanoate (n-C18:0) | periplasm | - | - | -
Phospholipase A2 (phosphatidate, n-C12:0) (periplasm) | H2O + 1,2-didodecanoyl-sn-glycerol 3-phosphate -> 1-dodecanoyl-sn-glycerol 3-phosphate + Dodecanoate (n-C12:0) + H+ | periplasm | 3.1.1.4 | - | -
Lysophospholipase L1 (2-acylglycerophosphotidate, n-C12:0) (periplasm) | 1-dodecanoyl-sn-glycerol 3-phosphate + H2O -> Dodecanoate (n-C12:0) + Glycerol 3-phosphate + H+ | periplasm | 3.1.1.5 | WP_068822665.1 | -
Phospholipase A2 (phosphatidate, n-C14:0) (periplasm) | H2O + 1,2-ditetradecanoyl-sn-glycerol 3-phosphate -> 1-tetradecanoyl-sn-glycerol 3-phosphate + H+ + Tetradecanoate (n-C14:0) | periplasm | 3.1.1.4 | - | -
Lysophospholipase L1 (2-acylglycerophosphotidate, n-C14:0) (periplasm) | 1-tetradecanoyl-sn-glycerol 3-phosphate + H2O -> Glycerol 3-phosphate + H+ + Tetradecanoate (n-C14:0) | periplasm | 3.1.1.5 | WP_068822665.1 | -
Phospholipase A2 (phosphatidate, n-C14:1) (periplasm) | H2O + 1,2-ditetradec-7-enoyl-sn-glycerol 3-phosphate -> 1-tetradec-7-enoyl-sn-glycerol 3-phosphate + H+ + Tetradecenoate (n-C14:1) | periplasm | 3.1.1.4 | - | -
Lysophospholipase L1 (2-acylglycerophosphotidate, n-C14:1) (periplasm) | 1-tetradec-7-enoyl-sn-glycerol 3-phosphate + H2O -> Glycerol 3-phosphate + H+ + Tetradecenoate (n-C14:1) | periplasm | 3.1.1.5 | WP_068822665.1 | -
Phospholipase A2 (phosphatidate, n-C16:0) (periplasm) | H2O + 1,2-dihexadecanoyl-sn-glycerol 3-phosphate -> 1-hexadecanoyl-sn-glycerol 3-phosphate + H+ + Hexadecanoate (n-C16:0) | periplasm | 3.1.1.4 | - | -
Lysophospholipase L1 (2-acylglycerophosphotidate, n-C16:0) (periplasm) | 1-hexadecanoyl-sn-glycerol 3-phosphate + H2O -> Glycerol 3-phosphate + H+ + Hexadecanoate (n-C16:0) | periplasm | 3.1.1.5 | WP_068822665.1 | -
Phospholipase A2 (phosphatidate, n-C16:1) (periplasm) | H2O + 1,2-dihexadec-9-enoyl-sn-glycerol 3-phosphate -> 1-hexadec-9-enoyl-sn-glycerol 3-phosphate + H+ + Hexadecenoate (n-C16:1) | periplasm | - | - | -
Lysophospholipase L1 (2-acylglycerophosphotidate, n-C16:1) (periplasm) | 1-hexadec-9-enoyl-sn-glycerol 3-phosphate + H2O -> Glycerol 3-phosphate + H+ + Hexadecenoate (n-C16:1) | periplasm | - | WP_068822665.1 | -
Phospholipase A2 (phosphatidate, n-C18:0) (periplasm) | H2O + 1,2-dioctadecanoyl-sn-glycerol 3-phosphate -> 1-octadecanoyl-sn-glycerol 3-phosphate + H+ + Octadecanoate (n-C18:0) | periplasm | 3.1.1.4 | - | -
Lysophospholipase L1 (2-acylglycerophosphotidate, n-C18:0) (periplasm) | 1-octadecanoyl-sn-glycerol 3-phosphate + H2O -> Glycerol 3-phosphate + H+ + Octadecanoate (n-C18:0) | periplasm | 3.1.1.5 | WP_068822665.1 | -
Phospholipase A2 (phosphatidate, n-C18:1) (periplasm) | H2O + 1,2-dioctadec-11-enoyl-sn-glycerol 3-phosphate -> 1-octadec-11-enoyl-sn-glycerol 3-phosphate + H+ + Octadecenoate (n-C18:1) | periplasm | - | - | -
Lysophospholipase L1 (2-acylglycerophosphotidate, n-C18:1) (periplasm) | 1-octadec-11-enoyl-sn-glycerol 3-phosphate + H2O -> Glycerol 3-phosphate + H+ + Octadecenoate (n-C18:1) | periplasm | - | WP_068822665.1 | -
Phospholipase A2 (phosphatidylethanolamine, n-C12:0) (periplasm) | H2O + Phosphatidylethanolamine (didodecanoyl, n-C12:0) -> 1-Acyl-sn-glycero-3-phosphoethanolamine (n-C12:0) + Dodecanoate (n-C12:0) + H+ | periplasm | - | - | -
Lysophospholipase L1 (2-acylglycerophosphoethanolamine, n-C12:0) (periplasm) | 1-Acyl-sn-glycero-3-phosphoethanolamine (n-C12:0) + H2O -> Dodecanoate (n-C12:0) + Sn-Glycero-3-phosphoethanolamine + H+ | periplasm | - | WP_068822665.1 | -
Phospholipase A2 (phosphatidylethanolamine, n-C14:0) (periplasm) | H2O + Phosphatidylethanolamine (ditetradecanoyl, n-C14:0) -> 1-Acyl-sn-glycero-3-phosphoethanolamine (n-C14:0) + H+ + Tetradecanoate (n-C14:0) | periplasm | - | - | -
Lysophospholipase L1 (2-acylglycerophosphoethanolamine, n-C14:0) (periplasm) | 1-Acyl-sn-glycero-3-phosphoethanolamine (n-C14:0) + H2O -> Sn-Glycero-3-phosphoethanolamine + H+ + Tetradecanoate (n-C14:0) | periplasm | - | WP_068822665.1 | -
Phospholipase A2 (phosphatidylethanolamine, n-C14:1) (periplasm) | H2O + Phosphatidylethanolamine (ditetradec-7-enoyl, n-C14:1) -> 1-Acyl-sn-glycero-3-phosphoethanolamine (n-C14:1) + H+ + Tetradecenoate (n-C14:1) | periplasm | - | - | -
Lysophospholipase L1 (2-acylglycerophosphoethanolamine, n-C14:1) (periplasm) | 1-Acyl-sn-glycero-3-phosphoethanolamine (n-C14:1) + H2O -> Sn-Glycero-3-phosphoethanolamine + H+ + Tetradecenoate (n-C14:1) | periplasm | - | WP_068822665.1 | -
Phospholipase A2 (phosphatidylethanolamine, n-C16:0) (periplasm) | H2O + Phosphatidylethanolamine (dihexadecanoyl, n-C16:0) -> 1-Acyl-sn-glycero-3-phosphoethanolamine (n-C16:0) + H+ + Hexadecanoate (n-C16:0) | periplasm | - | - | -
Lysophospholipase L1 (2-acylglycerophosphoethanolamine, n-C16:0) (periplasm) | 1-Acyl-sn-glycero-3-phosphoethanolamine (n-C16:0) + H2O -> Sn-Glycero-3-phosphoethanolamine + H+ + Hexadecanoate (n-C16:0) | periplasm | - | WP_068822665.1 | -
Phospholipase A2 (phosphatidylethanolamine, n-C16:1) (periplasm) | H2O + Phosphatidylethanolamine (dihexadec-9enoyl, n-C16:1) -> 1-Acyl-sn-glycero-3-phosphoethanolamine (n-C16:1) + H+ + Hexadecenoate (n-C16:1) | periplasm | - | - | -
Lysophospholipase L1 (2-acylglycerophosphoethanolamine, n-C16:1) (periplasm) | 1-Acyl-sn-glycero-3-phosphoethanolamine (n-C16:1) + H2O -> Sn-Glycero-3-phosphoethanolamine + H+ + Hexadecenoate (n-C16:1) | periplasm | - | WP_068822665.1 | -
Phospholipase A2 (phosphatidylethanolamine, n-C18:0) (periplasm) | H2O + Phosphatidylethanolamine (dioctadecanoyl, n-C18:0) -> 1-Acyl-sn-glycero-3-phosphoethanolamine (n-C18:0) + H+ + Octadecanoate (n-C18:0) | periplasm | - | - | -
Lysophospholipase L1 (2-acylglycerophosphoethanolamine, n-C18:0) (periplasm) | 1-Acyl-sn-glycero-3-phosphoethanolamine (n-C18:0) + H2O -> Sn-Glycero-3-phosphoethanolamine + H+ + Octadecanoate (n-C18:0) | periplasm | - | WP_068822665.1 | -
Phospholipase A2 (phosphatidylethanolamine, n-C18:1) (periplasm) | H2O + Phosphatidylethanolamine (dioctadec-11-enoyl, n-C18:1) -> 1-Acyl-sn-glycero-3-phosphoethanolamine (n-C18:1) + H+ + Octadecenoate (n-C18:1) | periplasm | - | - | -
Lysophospholipase L1 (2-acylglycerophosphoethanolamine, n-C18:1) (periplasm) | 1-Acyl-sn-glycero-3-phosphoethanolamine (n-C18:1) + H2O -> Sn-Glycero-3-phosphoethanolamine + H+ + Octadecenoate (n-C18:1) | periplasm | - | WP_068822665.1 | -
Phospholipase A2 (phosphatidylglycerol, n-C12:0) (periplasm) | H2O + Phosphatidylglycerol (didodecanoyl, n-C12:0) -> 1-Acyl-sn-glycero-3-phosphoglycerol (n-C12:0) + Dodecanoate (n-C12:0) + H+ | periplasm | - | - | -
Lysophospholipase L1 (2-acylglycerophosphoglycerol, n-C12:0) (periplasm) | 1-Acyl-sn-glycero-3-phosphoglycerol (n-C12:0) + H2O -> Dodecanoate (n-C12:0) + Glycerophosphoglycerol + H+ | periplasm | - | WP_068822665.1 | -
Phospholipase A2 (phosphatidylglycerol, n-C14:0) (periplasm) | H2O + Phosphatidylglycerol (ditetradecanoyl, n-C14:0) -> 1-Acyl-sn-glycero-3-phosphoglycerol (n-C14:0) + H+ + Tetradecanoate (n-C14:0) | periplasm | - | - | -
Lysophospholipase L1 (2-acylglycerophosphoglycerol, n-C14:0) (periplasm) | 1-Acyl-sn-glycero-3-phosphoglycerol (n-C14:0) + H2O -> Glycerophosphoglycerol + H+ + Tetradecanoate (n-C14:0) | periplasm | - | WP_068822665.1 | -
Phospholipase A2 (phosphatidylglycerol, n-C14:1) (periplasm) | H2O + Phosphatidylglycerol (ditetradec-7-enoyl, n-C14:1) -> 1-Acyl-sn-glycero-3-phosphoglycerol (n-C14:1) + H+ + Tetradecenoate (n-C14:1) | periplasm | - | - | -
Lysophospholipase L1 (2-acylglycerophosphoglycerol, n-C14:1) (periplasm) | 1-Acyl-sn-glycero-3-phosphoglycerol (n-C14:1) + H2O -> Glycerophosphoglycerol + H+ + Tetradecenoate (n-C14:1) | periplasm | - | WP_068822665.1 | -
Phospholipase A2 (phosphatidylglycerol, n-C16:0) (periplasm) | H2O + Phosphatidylglycerol (dihexadecanoyl, n-C16:0) -> 1-Acyl-sn-glycero-3-phosphoglycerol (n-C16:0) + H+ + Hexadecanoate (n-C16:0) | periplasm | - | - | -
Lysophospholipase L1 (2-acylglycerophosphoglycerol, n-C16:0) (periplasm) | 1-Acyl-sn-glycero-3-phosphoglycerol (n-C16:0) + H2O -> Glycerophosphoglycerol + H+ + Hexadecanoate (n-C16:0) | periplasm | - | WP_068822665.1 | -
Phospholipase A2 (phosphatidylglycerol, n-C16:1) (periplasm) | H2O + Phosphatidylglycerol (dihexadec-9-enoyl, n-C16:1) -> 1-Acyl-sn-glycero-3-phosphoglycerol (n-C16:1) + H+ + Hexadecenoate (n-C16:1) | periplasm | - | - | -
Lysophospholipase L1 (2-acylglycerophosphoglycerol, n-C16:1) (periplasm) | 1-Acyl-sn-glycero-3-phosphoglycerol (n-C16:1) + H2O -> Glycerophosphoglycerol + H+ + Hexadecenoate (n-C16:1) | periplasm | - | WP_068822665.1 | -
Phospholipase A2 (phosphatidylglycerol, n-C18:1) (periplasm) | H2O + Phosphatidylglycerol (dioctadec-11-enoyl, n-C18:1) -> 1-Acyl-sn-glycero-3-phosphoglycerol (n-C18:1) + H+ + Octadecenoate (n-C18:1) | periplasm | - | - | -
Lysophospholipase L1 (2-acylglycerophosphoglycerol, n-C18:1) (periplasm) | 1-Acyl-sn-glycero-3-phosphoglycerol (n-C18:1) + H2O -> Glycerophosphoglycerol + H+ + Octadecenoate (n-C18:1) | periplasm | - | WP_068822665.1 | -

Genes: WP_068822984.1, WP_068822329.1, WP_068823000.1, WP_068822224.1, WP_068823336.1, WP_068822275.1, WP_068822843.1, WP_068822665.1, WP_068820761.1, WP_068821190.1

Subsystem: Glycerophospholipid metabolism